Adenosylcobalamin biosynthesis in Aquitalea aquatica

Class: Cofactor biosynthesis. Proteins placed by automatic annotation (unreviewed entries).

Sub-pathway: cob(II)yrinate a,c-diamide from sirohydrochlorin (anaerobic route)
Step 6 of 10: cobalt-precorrin-5B (C(1))-methyltransferase (EC 2.1.1.195). Genes: cbiD (H2Z84_18375, A0A838YIE1)
  Co-precorrin-5B + S-adenosyl-L-methionine = Co-precorrin-6A + S-adenosyl-L-homocysteine [RHEA:26285]

Sub-pathway: precorrin-2 from uroporphyrinogen III
Step 1 of 1: uroporphyrinogen-III C-methyltransferase (EC 2.1.1.107); precorrin-2 dehydrogenase (EC 1.3.1.76); sirohydrochlorin ferrochelatase (EC 4.99.1.4). Genes: cobA (H2Z84_06515, A0A838YAH4)
  uroporphyrinogen III + 2 S-adenosyl-L-methionine = precorrin-2 + 2 S-adenosyl-L-homocysteine + H(+) [RHEA:32459]
  precorrin-2 + NAD(+) = sirohydrochlorin + NADH + 2 H(+) [RHEA:15613]
  siroheme + 2 H(+) = sirohydrochlorin + Fe(2+) [RHEA:24360]

Sub-pathway: cob(II)yrinate a,c-diamide from precorrin-2 (aerobic route)
Step 1 of 10: precorrin-2 C(20)-methyltransferase (EC 2.1.1.130). Genes: cobI (H2Z84_18370, A0A838Y4H6)
  precorrin-2 + S-adenosyl-L-methionine = precorrin-3A + S-adenosyl-L-homocysteine + H(+) [RHEA:16841]

Sub-pathway: adenosylcobalamin from cob(II)yrinate a,c-diamide
Step 2 of 7: corrinoid adenosyltransferase (EC 2.5.1.17). Genes: cobO (H2Z84_18345, A0A838YH15)
  2 cob(II)yrinate a,c diamide + reduced [electron-transfer flavoprotein] + 2 ATP = 2 adenosylcob(III)yrinate a,c-diamide + 2 triphosphate + oxidized [electron-transfer flavoprotein] + 3 H(+) [RHEA:11528]
  2 cob(II)alamin + reduced [electron-transfer flavoprotein] + 2 ATP = 2 adenosylcob(III)alamin + 2 triphosphate + oxidized [electron-transfer flavoprotein] + 3 H(+) [RHEA:28671]
Step 5 of 7: adenosylcobinamide-phosphate guanylyltransferase (EC 2.7.7.62); adenosylcobinamide kinase (EC 2.7.1.156). Genes: cobU (H2Z84_03405, A0A838Y4B3)
  adenosylcob(III)inamide phosphate + GTP + H(+) = adenosylcob(III)inamide-GDP + diphosphate [RHEA:22712]
  adenosylcob(III)inamide + GTP = adenosylcob(III)inamide phosphate + GDP + H(+) [RHEA:15765]
  adenosylcob(III)inamide + ATP = adenosylcob(III)inamide phosphate + ADP + H(+) [RHEA:15769]
Step 7 of 7: adenosylcobinamide-GDP ribazoletransferase (EC 2.7.8.26). Genes: cobS (H2Z84_03425, A0A838XXT7)
  alpha-ribazole + adenosylcob(III)inamide-GDP = adenosylcob(III)alamin + GMP + H(+) [RHEA:16049]
  alpha-ribazole 5'-phosphate + adenosylcob(III)inamide-GDP = adenosylcob(III)alamin 5'-phosphate + GMP + H(+) [RHEA:23560]

Not placed at a step:
Member: threonine-phosphate decarboxylase (EC 4.1.1.81). Genes: H2Z84_18405 (A0A838YCZ5)
  O-phospho-L-threonine + H(+) = (R)-1-aminopropan-2-yl phosphate + CO2 [RHEA:11492]
Other members. Genes: cbiM (H2Z84_01025, A0A838XX37), H2Z84_18385 (A0A838Y4M8), cbiN (H2Z84_01020, A0A838Y7D9), cobD (H2Z84_18410, A0A838Y936), H2Z84_18380 (A0A838YAC8), cobM (H2Z84_18365, A0A838YCT9), cobQ (H2Z84_18415, A0A838YCV1), cobJ (H2Z84_18355, A0A838YCY4), cobD (H2Z84_11505, A0A838YEF6)
